Organism: Thermincola potens JR, genome GCF_000092945.1 (Clostridia); 7 of 9 orthologous groups of one pathway present.

- SecA, Preprotein translocase subunit SecA (COG0653): THERJR_RS13940 (WP_013121593.1, 876 aa)
- SecE, Preprotein translocase subunit SecE (COG0690): THERJR_RS15780 (WP_013119194.1, 118 aa)
- SecG, Protein translocase subunit SecG (COG1314): THERJR_RS13585 (WP_013121523.1, 74 aa)
- SecY, Preprotein translocase subunit SecY (COG0201): THERJR_RS01675 (WP_013119227.1, 422 aa)
- Srp, Signal recognition particle GTPase Srp/Ffh (COG0541): THERJR_RS10305 (WP_013120900.1, 450 aa)
- FtsY, Signal recognition particle GTPase FtsY (COG0552): THERJR_RS10355 (WP_013120910.1, 304 aa)
- YidC, Membrane protein insertase Oxa1/YidC/SpoIIIJ (COG0706): THERJR_RS15165 (WP_041588341.1, 221 aa)
Not found in this genome: SecB (COG1952), Oxa1 (COG1422)

Pathway or system: Sec pathway.
